A KEGG organism pathway
Organism: Variovorax sp. PMC12 (Prokaryotes > Bacteria > Betaproteobacteria > Variovorax)
Genes are placed on KEGG's reference pathway by orthology. The organism may not use every step.

Reactions
Palmitoyl-CoA => Hexadecanoic acid. Palmitoyl-CoA + H2O <=> CoA + Hexadecanoic acid (R01274, EC 3.1.2.2, 3.1.2.20, 3.1.2.-). Catalysed by acyl-CoA thioesterase I: C4F17_03130, C4F17_18770, C4F17_31825; acyl-CoA thioesterase II: C4F17_16985; acyl-CoA thioesterase: C4F17_15180.
Stearoyl-CoA => Oleoyl-CoA. Stearoyl-CoA + 2 Ferrocytochrome b5 + Oxygen + 2 H+ <=> Oleoyl-CoA + 2 Ferricytochrome b5 + 2 H2O (R02222, EC 1.14.19.1). Catalysed by stearoyl-CoA desaturase (Delta-9 desaturase): C4F17_01750, C4F17_12570, C4F17_32195.
Palmitoyl-CoA => Palmitoleoyl-CoA. Palmitoyl-CoA + 2 Ferrocytochrome b5 + Oxygen + 2 H+ <=> Palmitoleoyl-CoA + 2 Ferricytochrome b5 + 2 H2O (R12173, EC 1.14.19.1). Catalysed by stearoyl-CoA desaturase (Delta-9 desaturase): C4F17_01750, C4F17_12570, C4F17_32195.

Name of this pathway: Biosynthesis of unsaturated fatty acids - Variovorax sp. PMC12
KEGG pathway vam01040
Class: Metabolism > Lipid metabolism
